A KEGG organism pathway
Organism: Pseudomonas stagnisoli (Prokaryotes > Bacteria > other Gammaproteobacteria > Pseudomonas)
Projected from a reference pathway through KEGG orthologs, so not all of it need apply to this organism.
Only part of this genome's gene assignments is listed here.

## Reaction sequence 1 (genes listed for only part of it)
Step 1: L-Methionine => S-Adenosyl-L-methionine. Orthophosphate + Diphosphate + S-Adenosyl-L-methionine <=> ATP + L-Methionine + H2O (R00177, EC 2.5.1.6). Catalysed by S-adenosylmethionine synthetase: metK (ACOAPY_19670).
Step 2: S-Adenosyl-L-methionine => S-Adenosyl-L-homocysteine. Reaction R04858.
Step 3: S-Adenosyl-L-homocysteine => L-Homocysteine. S-Adenosyl-L-homocysteine + H2O <=> Adenosine + L-Homocysteine (R00192, EC 3.13.2.1). Catalysed by adenosylhomocysteinase: ahcY (ACOAPY_19685).
Step 4: L-Serine + L-Homocysteine => L-Cystathionine. Reaction R01290.

## Further reactions
- 5,10-Methylenetetrahydrofolate <=> 5,10-Methenyltetrahydrofolate. 5,10-Methylenetetrahydrofolate + NADP+ <=> 5,10-Methenyltetrahydrofolate + NADPH (R01220, EC 1.5.1.5). Catalysed by methylenetetrahydrofolate dehydrogenase (NADP+) / methenyltetrahydrofolate cyclohydrolase: folD (ACOAPY_12900).
- 5,10-Methenyltetrahydrofolate <=> 10-Formyltetrahydrofolate. 5,10-Methenyltetrahydrofolate + H2O <=> 10-Formyltetrahydrofolate + H+ (R01655, EC 3.5.4.9). Catalysed by methylenetetrahydrofolate dehydrogenase (NADP+) / methenyltetrahydrofolate cyclohydrolase: folD.
- Tetrahydrofolate <=> 5,10-Methylenetetrahydrofolate. [Protein]-S8-aminomethyldihydrolipoyllysine + Tetrahydrofolate <=> Dihydrolipoylprotein + 5,10-Methylenetetrahydrofolate + Ammonia (R04125, EC 2.1.2.10). Catalysed by glycine cleavage system T protein (aminomethyltransferase): gcvT (ACOAPY_20020).
- 5,10-Methenyltetrahydrofolate => Folinic acid. Folinic acid <=> 5,10-Methenyltetrahydrofolate + H2O (R02300, EC 2.1.2.10). Catalysed by glycine cleavage system T protein (aminomethyltransferase): gcvT.
- 10-Formyltetrahydrofolate => Tetrahydrofolate. 10-Formyltetrahydrofolate + H2O <=> Formate + Tetrahydrofolate (R00944, EC 3.5.1.10). Catalysed by formyltetrahydrofolate deformylase: purU (ACOAPY_06185).
- 10-Formyltetrahydrofolate <=> Tetrahydrofolate. 10-Formyltetrahydrofolate + 1-(5'-Phosphoribosyl)-5-amino-4-imidazolecarboxamide <=> Tetrahydrofolate + 1-(5'-Phosphoribosyl)-5-formamido-4-imidazolecarboxamide (R04560, EC 2.1.2.3). Catalysed by phosphoribosylaminoimidazolecarboxamide formyltransferase / IMP cyclohydrolase: purH (ACOAPY_16850).

## Other genes on the map
- lpdA (ACOAPY_11695): dihydrolipoyl dehydrogenase [K00382; EC 1.8.1.4]

Name of this pathway: One carbon pool by folate - Pseudomonas stagnisoli
KEGG pathway pstp00670
Class: Metabolism > Metabolism of cofactors and vitamins
